S-adenosyl-L-methionine biosynthesis in Methanosarcina siciliae T4/M

Class: Amino-acid biosynthesis. Proteins placed by automatic annotation (unreviewed entries).

Sub-pathway: S-adenosyl-L-methionine from L-methionine
Step 1 of 1: methionine adenosyltransferase (EC 2.5.1.6). Genes: mat (MSSIT_0179, A0A0E3P0W8)
  L-methionine + ATP + H2O = S-adenosyl-L-methionine + phosphate + diphosphate [RHEA:21080]

Not placed at a step:
Member: 5'-deoxyadenosine deaminase (EC 3.5.4.41); S-adenosylhomocysteine deaminase (EC 3.5.4.28); S-methyl-5'-thioadenosine deaminase (EC 3.5.4.31); adenosine deaminase (EC 3.5.4.4). Genes: dadD (MSSIT_0955, A0A0E3P2S7)
  5'-deoxyadenosine + H2O + H(+) = 5'-deoxyinosine + NH4(+) [RHEA:42892]
  S-adenosyl-L-homocysteine + H2O + H(+) = S-inosyl-L-homocysteine + NH4(+) [RHEA:20716]
  S-methyl-5'-thioadenosine + H2O + H(+) = S-methyl-5'-thioinosine + NH4(+) [RHEA:25025]
  adenosine + H2O + H(+) = inosine + NH4(+) [RHEA:24408]
Member: S-inosyl-L-homocysteine hydrolase (EC 3.13.1.9). Genes: MSSIT_0956 (A0A0E3P2J7)
  S-inosyl-L-homocysteine + H2O = L-homocysteine + inosine [RHEA:59828]
